# Phenylalanine, tyrosine and tryptophan biosynthesis - Bufo bufo (common toad)
KEGG pathway bbuf00400
Organism: Bufo bufo (common toad) (Eukaryotes > Animals > Amphibians > Anura)
Genes are placed on KEGG's reference pathway by orthology. The organism may not use every step.
Class: Metabolism > Amino acid metabolism

Reactions
Phenylpyruvate <=> L-Phenylalanine. L-Phenylalanine + 2-Oxoglutarate <=> Phenylpyruvate + L-Glutamate (R00694, EC 2.6.1.1, 2.6.1.5). Catalysed by tyrosine aminotransferase: TAT (120980200); aspartate aminotransferase, cytoplasmic: 120986342, GOT1 (121003055); aspartate aminotransferase, mitochondrial: GOT2 (120980742).
3-(4-Hydroxyphenyl)pyruvate <=> L-Tyrosine. L-Tyrosine + 2-Oxoglutarate <=> 3-(4-Hydroxyphenyl)pyruvate + L-Glutamate (R00734, EC 2.6.1.1, 2.6.1.5). Catalysed by tyrosine aminotransferase: TAT; aspartate aminotransferase, cytoplasmic: 120986342, GOT1; aspartate aminotransferase, mitochondrial: GOT2.
L-Phenylalanine => Phenylpyruvate. L-Phenylalanine + H2O + Oxygen <=> Phenylpyruvate + Ammonia + Hydrogen peroxide (R00689, EC 1.4.3.2). Catalysed by L-amino-acid oxidase: 120997974, 120997986.
L-Phenylalanine => L-Tyrosine. Tetrahydrobiopterin + L-Phenylalanine + Oxygen <=> Dihydrobiopterin + L-Tyrosine + H2O (R01795, EC 1.14.16.1). Catalysed by phenylalanine-4-hydroxylase: PAH (120979197).
L-Tyrosine => 3-(4-Hydroxyphenyl)pyruvate. L-Tyrosine + H2O + Oxygen <=> 3-(4-Hydroxyphenyl)pyruvate + Ammonia + Hydrogen peroxide (R00729, EC 1.4.3.2). Catalysed by L-amino-acid oxidase: 120997974, 120997986.
